A KEGG organism pathway
Organism: Allorhizobium ampelinum (Prokaryotes > Bacteria > Alphaproteobacteria > Allorhizobium)
Derived from the reference map by orthology, which does not show that the pathway is active here.

[Reactions]
* Urea => CO2. Urea + H2O <=> CO2 + 2 Ammonia (R00131, EC 3.5.1.5). Catalysed by urease subunit alpha: ureC (Avi_3477); urease subunit beta: ureB (Avi_3482); urease subunit gamma: ureA (Avi_3485).
* Urea => Urea-1-carboxylate. ATP + Urea + HCO3- <=> ADP + Orthophosphate + Urea-1-carboxylate (R00774, EC 6.3.4.6). Catalysed by urea/guanidine carboxylase: pccA (Avi_2502), Avi_5869.
* Urea-1-carboxylate => CO2. Urea-1-carboxylate + H2O <=> 2 CO2 + 2 Ammonia (R00005, EC 3.5.1.54). Catalysed by allophanate hydrolase: Avi_5649.
* Urea => HCO3-. Urea + 2 H2O <=> HCO3- + 2 Ammonia (R13420, EC 3.5.1.5). Catalysed by urease subunit alpha: ureC; urease subunit beta: ureB; urease subunit gamma: ureA.
* Cyanuric acid => 1-Carboxybiuret. Cyanuric acid + H2O <=> 1-Carboxybiuret (R12332, EC 3.5.2.15). Catalysed by cyanuric acid amidohydrolase: Avi_5653.
* Biuret => Urea-1-carboxylate. Biuret + H2O <=> Urea-1-carboxylate + Ammonia (R05563, EC 3.5.1.84). Catalysed by biuret amidohydrolase: Avi_5654, Avi_5651.
* ATP + Guanidine + HCO3- <=> ADP + Orthophosphate + Carboxyguanidine (R13626, EC 6.3.4.26). Catalysed by urea/guanidine carboxylase: pccA, Avi_5869.
* Triuret + H2O <=> 1-Carboxybiuret + Ammonia (R13636, EC 3.5.2.-). Catalysed by triuret hydrolase: Avi_5651.

This pathway is Atrazine degradation - Allorhizobium ampelinum.
KEGG pathway avi00791
Class: Metabolism > Xenobiotics biodegradation and metabolism
